Organism: Flavobacterium xueshanense. Proteins placed by automatic annotation (unreviewed entries).

Member: long-chain-fatty-acyl-CoA reductase (EC 1.2.1.50). Genes: SAMN04488131_11246 (A0A1I2H0V9)
  a long-chain fatty aldehyde + NADP(+) + CoA = a long-chain fatty acyl-CoA + NADPH + H(+) [RHEA:15437]

Pathway: fatty acid reduction for biolumincescence (lipid metabolism) in Flavobacterium xueshanense.
